Organism: Thermobrachium celere DSM 8682. Proteins placed by automatic annotation (unreviewed entries).

Sub-pathway: UMP from uracil
Step 1 of 1: uracil phosphoribosyltransferase (EC 2.4.2.9). Genes: upp (TCEL_01229, R7RPZ9)
  UMP + diphosphate = 5-phospho-alpha-D-ribose 1-diphosphate + uracil [RHEA:13017]

Sub-pathway: UMP from uridine
Step 1 of 1: uridine/cytidine kinase (EC 2.7.1.48). Genes: udk (TCEL_00286, R7RSK9)
  cytidine + ATP = CMP + ADP + H(+) [RHEA:24674]
  uridine + ATP = UMP + ADP + H(+) [RHEA:16825]

Pathway: UMP biosynthesis via salvage pathway (pyrimidine metabolism) in Thermobrachium celere DSM 8682.
